Path2Models BMID000000142656: Polyketide sugar unit biosynthesis
Organism: Advenella kashmirensis (strain DSM 17095 / LMG 22695 / WT001)
3 reactions and 4 genes.
The model assigns no subsystems; reactions are grouped by the KEGG pathway of their KEGG reaction, so a group may be only a fragment of its pathway. Arrows are two-way because the pipeline did not curate directions.

1. dTDP-6-deoxy-L-talose:NADP+ 4-oxidoreductase (MNXR19172_i), EC 1.1.1.133, 1.1.1.134
   H(+) + dTDP-4-dehydro-6-deoxy-L-mannose(2-) + NADPH ⇌ NADP(+) + dTDP-6-deoxy-beta-L-mannose  (intracellular)
   Genes: TKWG_10520
   KEGG R02776, R02777

2. dTDP-4-dehydro-6-deoxy-D-glucose 3,5-epimerase (MNXR20325_i), EC 5.1.3.13
   dTDP-4-dehydro-6-deoxy-L-mannose(2-) ⇌ dTDP-4-dehydro-6-deoxy-alpha-D-glucose  (intracellular)
   Genes: TKWG_24005
   KEGG R06514

3. dTDPglucose 4,6-hydro-lyase (MNXR5009_i), EC 4.2.1.46
   H2O + dTDP-4-dehydro-6-deoxy-alpha-D-glucose ⇌ dTDP-alpha-D-glucose  (intracellular)
   Genes: TKWG_07795 or TKWG_24015
   KEGG R06513